Organism: Erigeron canadensis
Source: MapMan bin assignment (PLAZA 5.0)

Genes assigned to this bin (22):
ECA232G2014, ECA232G5037, ECA233G1081, ECA233G2543, ECA234G3711, ECA234G3779, ECA236G1008, ECA236G2244, ECA236G2550, ECA236G3658, ECA238G0452, ECA238G0988, ECA238G1324, ECA238G2719, ECA238G4207, ECA240G4495, ECA246G1366, ECA246G2303, ECA246G5312, ECA247G1761, ECA248G0569, ECA248G2220

MapMan bin: Protein modification > phosphorylation > AGC protein kinase superfamily > protein kinase (AGC-VIII)
Identifier: 18.4.6.5
Parent bin: Protein modification > phosphorylation > AGC protein kinase superfamily
